A KEGG organism pathway
Organism: Anas platyrhynchos (mallard) (Eukaryotes > Animals > Birds > Anseriformes)
Genes are placed on KEGG's reference pathway by orthology. The organism may not use every step.

Interactions and regulation (reference wiring, genes placed by orthology)
  Calcium cation activates CALML4 group (CALML4, CALM1, CALM2, 101805317 [CALM]).
  CALML4 group activates MYLK2 group (MYLK2, MYLK3, MYLK, MYLK4, 101800032 [MYLK]).
  MYLK2 group activates MYL6/MYL9 by phosphorylation.
  AGT activates AGTR1.
  AGTR1 activates GNA11/101794123 [GNAQ]/101790479 [GNAQ] and GNA12/GNA13.
  GNA11/101794123 [GNAQ]/101790479 [GNAQ] activates PLA2G12B group (PLA2G12B, PLA2G10, PROCA1, PLA2G12A, PLA2G3, PLA2G1B, PLA2G4B, PLA2G4F, PLA2G4A, PLA2G6, 106015962 [PLA2G], 101794239 [PLA2G], 101794061 [PLA2G], 110351853 [PLA2G], 101798383 [PLA2G], 101792932 [PLA2G4], 101793679 [PLA2G4], 101794221 [PLA2G4], 101794396 [PLA2G4], 101794571 [PLA2G4], 101794764 [PLA2G4], 101794749 [PLA2G4], 113840031 [PLA2G4], 119714114 [PLA2G4]) and PLCB2/PLCB4/PLCB1.
  PLA2G12B group activates Arachidonate.
  PLCB2/PLCB4/PLCB1 activates D-myo-Inositol 1,4,5-trisphosphate and Diacylglycerol.
  D-myo-Inositol 1,4,5-trisphosphate activates ITPR1/ITPR2/ITPR3.
  Diacylglycerol activates PRKCA group (PRKCA, PRKCB, PRKCD, PRKCE, PRKCH, PRKCQ).
  PRKCA group activates BRAF/RAF1.
  BRAF/RAF1 activates MAP2K1/MAP2K2 by phosphorylation.
  MAP2K1/MAP2K2 activates MAPK1 by phosphorylation.
  MAPK1 activates CALD1 by phosphorylation.
  GNA12/GNA13 activates AVPR1A/AVPR1B and ARHGEF12.
  AVPR1A/AVPR1B activates GNA11/101794123 [GNAQ]/101790479 [GNAQ].
  ARHGEF12 activates RHOA.
  RHOA activates ROCK1/ROCK2.
  ROCK1/ROCK2 inhibits PPP1CB group (PPP1CB, PPP1CA, PPP1CC, PPP1R12A, PPP1R12B).
  PPP1CB group inhibits MYL6/MYL9 by dephosphorylation.
  L-Noradrenaline activates ADRA1A/ADRA1B/ADRA1D.
  ADRA1A/ADRA1B/ADRA1D activates GNA11/101794123 [GNAQ]/101790479 [GNAQ] and GNA12/GNA13.
  20-HETE inhibits KCNMA1 group (KCNMA1, KCNU1, KCNMB1, KCNMB4, 101796828 [KCNMB2]).
  The complex of MYL6/MYL9 + MYH10/MYH9/MYH11 binds ACTA2/ACTG2.
  EDN1/EDN2/EDN3 activates EDNRA.
  EDNRA activates GNA11/101794123 [GNAQ]/101790479 [GNAQ] and GNA12/GNA13.
  113843450 [AVP] activates AVPR1A/AVPR1B.
  Adenosine activates ADORA2A/ADORA2B.
  ADORA2A/ADORA2B activates GNAS.
  GNAS activates ADCY1 group (ADCY1, ADCY2, ADCY3, ADCY5, ADCY6, ADCY7, ADCY8, ADCY9).
  ADCY1 group activates 3',5'-Cyclic AMP.
  3',5'-Cyclic AMP activates PRKACB.
  PRKACB activates KCNMA1 group.
  PRKACB inhibits MYLK2 group and ITPR1/ITPR2/ITPR3.
  CALCB activates CALCRL/RAMP1/RAMP3.
  CALCRL/RAMP1/RAMP3 activates GNAS.
  ADM/ADM2 activates CALCRL/RAMP1/RAMP3.
  14,15-EET/11,12-EET/8,9-EET activates KCNMA1 group.
  The complex of MYH10/MYH9/MYH11 + MYL6/MYL9 dissociates from ACTA2/ACTG2.
  101789775 [NPPA] activates NPR1.
  NPR1 activates 3',5'-Cyclic GMP.
  3',5'-Cyclic GMP activates PRKG1.
  PRKG1 activates KCNMA1 group and PPP1CB group.
  PRKG1 activates IRAG1 by phosphorylation.
  IRAG1 inhibits ITPR1/ITPR2/ITPR3.
  NPPC activates NPR2/101804639 [NPR2].
  Nitric oxide activates GUCY1A2 group (GUCY1A2, GUCY1A1, GUCY1B1, 101796516 [GUCY1B]).
  GUCY1A2 group activates 3',5'-Cyclic GMP.

Genes
  ADRA1A (119713527): LOW QUALITY PROTEIN: alpha-1A adrenergic receptor [K04135]
  ADRA1B (101800019): alpha-1B adrenergic receptor [K04136]
  ADRA1D (101789627): alpha-1D adrenergic receptor [K04137]
  AGT (101801266): angiotensinogen isoform X2 [K09821]
  AGTR1 (101804939): type-1 angiotensin II receptor [K04166]
  EDN1 (101803012): endothelin-1 [K16366]
  EDN2 (101795578): endothelin-2 [K16367]
  EDN3 (101803675): endothelin-3 [K05227]
  EDNRA (101796799): endothelin-1 receptor [K04197]
  113843450: vasotocin-neurophysin VT [K05242]
  AVPR1A (101796503): vasopressin V1a receptor [K04226]
  AVPR1B (101799416): LOW QUALITY PROTEIN: vasopressin V1b receptor [K04227]
  101794123: guanine nucleotide-binding protein G(q) subunit alpha [K04634]
  101790479: guanine nucleotide-binding protein G(q) subunit alpha [K04634]
  GNA11 (101802177): guanine nucleotide-binding protein subunit alpha-11 [K04635]
  PLA2G12B (101803142): group XIIB secretory phospholipase A2-like protein isoform X1 [K01047; EC 3.1.1.4]
  PLA2G10 (101792736): group 10 secretory phospholipase A2 [K01047; EC 3.1.1.4]
  106015962: group 3 secretory phospholipase A2 isoform X1 [K01047; EC 3.1.1.4]
  101794239: phospholipase A2, membrane associated [K01047; EC 3.1.1.4]
  101794061: basic phospholipase A2 Cdr-13 [K01047; EC 3.1.1.4]
  110351853: group IIE secretory phospholipase A2-like [K01047; EC 3.1.1.4]
  PROCA1 (106017216): protein PROCA1 [K01047; EC 3.1.1.4]
  PLA2G12A (101795972): group XIIA secretory phospholipase A2 [K01047; EC 3.1.1.4]
  PLA2G3 (119718603): group 3 secretory phospholipase A2-like isoform X1 [K01047; EC 3.1.1.4]
  PLA2G1B (101790047): phospholipase A2 [K01047; EC 3.1.1.4]
  101798383: phospholipase A2 [K01047; EC 3.1.1.4]
  PLA2G4B (101803792): cytosolic phospholipase A2 beta isoform X4 [K16342; EC 3.1.1.4]
  101792932: cytosolic phospholipase A2 epsilon isoform X1 [K16342; EC 3.1.1.4]
  101793679: cytosolic phospholipase A2 epsilon isoform X1 [K16342; EC 3.1.1.4]
  101794221: cytosolic phospholipase A2 epsilon isoform X1 [K16342; EC 3.1.1.4]
  101794396: cytosolic phospholipase A2 epsilon [K16342; EC 3.1.1.4]
  101794571: cytosolic phospholipase A2 epsilon isoform X2 [K16342; EC 3.1.1.4]
  101794764: cytosolic phospholipase A2 epsilon isoform X1 [K16342; EC 3.1.1.4]
  101794749: cytosolic phospholipase A2 epsilon isoform X1 [K16342; EC 3.1.1.4]
  PLA2G4F (101794951): cytosolic phospholipase A2 zeta isoform X2 [K16342; EC 3.1.1.4]
  PLA2G4A (101790585): cytosolic phospholipase A2 isoform X1 [K16342; EC 3.1.1.4]
  113840031: cytosolic phospholipase A2 gamma [K16342; EC 3.1.1.4]
  119714114: cytosolic phospholipase A2 gamma-like [K16342; EC 3.1.1.4]
  PLA2G6 (101797588): LOW QUALITY PROTEIN: 85/88 kDa calcium-independent phospholipase A2 [K16343; EC 3.1.1.4]
  KCNMA1 (101792241): calcium-activated potassium channel subunit alpha-1 isoform X37 [K04936]
  KCNU1 (101789865): potassium channel subfamily U member 1 isoform X1 [K05274]
  KCNMB1 (101800584): calcium-activated potassium channel subunit beta-1 [K04937]
  101796828: calcium-activated potassium channel subunit beta-2 isoform X4 [K04938]
  KCNMB4 (113843426): calcium-activated potassium channel subunit beta-4 [K04941]
  CACNA1C (101790062): voltage-dependent L-type calcium channel subunit alpha-1C isoform X12 [K04850]
  CACNA1D (101803307): voltage-dependent L-type calcium channel subunit alpha-1D isoform X1 [K04851]
  CACNA1S (101801311): LOW QUALITY PROTEIN: voltage-dependent L-type calcium channel subunit alpha-1S [K04857]
  101805317: calmodulin, striated muscle [K02183]
  CALML4 (101804276): calmodulin-like protein 4 [K02183]
  CALM1 (101790182): calmodulin [K02183]
  CALM2 (101799716): calmodulin-2 [K02183]
  101800032: myosin light chain kinase, smooth muscle-like [K00907; EC 2.7.11.18]
  MYLK2 (101803931): myosin light chain kinase 2, skeletal/cardiac muscle [K00907; EC 2.7.11.18]
  MYLK3 (101793167): myosin light chain kinase 3 isoform X1 [K00907; EC 2.7.11.18]
  MYLK (101794935): myosin light chain kinase, smooth muscle isoform X1 [K00907; EC 2.7.11.18]
  MYLK4 (101799935): myosin light chain kinase family member 4 isoform X1 [K00907; EC 2.7.11.18]
  MYL6 (119714636): LOW QUALITY PROTEIN: myosin light polypeptide 6 [K12751]
  MYL9 (101799368): myosin regulatory light polypeptide 9 [K12755]
  MYH10 (101789798): myosin-10 isoform X2 [K10352]
  MYH9 (101802795): myosin-9 [K10352]
  MYH11 (101803563): myosin-11 isoform X1 [K10352]
  PLCB2 (101804447): 1-phosphatidylinositol 4,5-bisphosphate phosphodiesterase beta-2 isoform X1 [K05858; EC 3.1.4.11]
  PLCB4 (101805172): 1-phosphatidylinositol 4,5-bisphosphate phosphodiesterase beta-4 isoform X2 [K05858; EC 3.1.4.11]
  PLCB1 (101790966): 1-phosphatidylinositol 4,5-bisphosphate phosphodiesterase beta-1 isoform X1 [K05858; EC 3.1.4.11]
  ITPR1 (101791594): inositol 1,4,5-trisphosphate receptor type 1 isoform X6 [K04958]
  ITPR2 (101791934): inositol 1,4,5-trisphosphate receptor type 2 isoform X1 [K04959]
  ITPR3 (101792202): LOW QUALITY PROTEIN: inositol 1,4,5-trisphosphate receptor type 3 [K04960]
  PRKCA (101802546): protein kinase C alpha type isoform X3 [K02677; EC 2.7.11.13]
  PRKCB (101799551): protein kinase C beta type isoform X1 [K19662; EC 2.7.11.13]
  PRKCD (101796703): protein kinase C delta type isoform X1 [K06068; EC 2.7.11.13]
  PRKCE (101795629): protein kinase C epsilon type isoform X1 [K18050; EC 2.7.11.13]
  PRKCH (101799041): protein kinase C eta type isoform X1 [K18051; EC 2.7.11.13]
  PRKCQ (101804738): protein kinase C theta type [K18052; EC 2.7.11.13]
  BRAF (101794380): serine/threonine-protein kinase B-raf [K04365; EC 2.7.11.1]
  RAF1 (101795633): RAF proto-oncogene serine/threonine-protein kinase isoform X1 [K04366; EC 2.7.11.1]
  MAP2K1 (101791037): LOW QUALITY PROTEIN: dual specificity mitogen-activated protein kinase kinase 1 [K04368; EC 2.7.12.2]
  MAP2K2 (119714201): dual specificity mitogen-activated protein kinase kinase 2 isoform X1 [K04369; EC 2.7.12.2]
  MAPK1 (101800319): mitogen-activated protein kinase 1 [K04371; EC 2.7.11.24]
  CALD1 (101804696): caldesmon isoform X1 [K12327]
  ACTA2 (101793497): actin, aortic smooth muscle [K12313]
  ACTG2 (119713472): actin, gamma-enteric smooth muscle [K12315]
  PPP1CB (101798783): serine/threonine-protein phosphatase PP1-beta catalytic subunit [K06269; EC 3.1.3.16]
  PPP1CA (119717225): serine/threonine-protein phosphatase PP1-alpha catalytic subunit [K06269; EC 3.1.3.16]
  PPP1CC (119718491): serine/threonine-protein phosphatase PP1-gamma catalytic subunit [K06269; EC 3.1.3.16]
  PPP1R12A (101800288): protein phosphatase 1 regulatory subunit 12A isoform X1 [K06270]
  PPP1R12B (101797997): LOW QUALITY PROTEIN: protein phosphatase 1 regulatory subunit 12B [K12329]
  GNA12 (101798445): guanine nucleotide-binding protein subunit alpha-12 [K04346]
  GNA13 (101801355): guanine nucleotide-binding protein subunit alpha-13 [K04639]
  ARHGEF12 (101801214): rho guanine nucleotide exchange factor 12 isoform X3 [K07532]
  RHOA (101797910): transforming protein RhoA [K04513]
  ROCK1 (101797330): rho-associated protein kinase 1 isoform X1 [K04514; EC 2.7.11.39]
  ROCK2 (101792620): rho-associated protein kinase 2 isoform X1 [K17388; EC 2.7.11.39]
  ADORA2A (101801586): adenosine receptor A2a [K04266]
  ADORA2B (101800579): adenosine receptor A2b [K04267]
  CALCB (101798451): calcitonin gene-related peptide 2 isoform X1 [K12332]
  ADM (101802928): pro-adrenomedullin [K12333]
  ADM2 (119714840): protein ADM2 [K25343]
  CALCRL (101795612): calcitonin gene-related peptide type 1 receptor isoform X1 [K04577]
  RAMP1 (101792394): receptor activity-modifying protein 1 [K08447]
  RAMP3 (101794844): receptor activity-modifying protein 3 isoform X1 [K08449]
  GNAS (101791631): guanine nucleotide-binding protein G(s) subunit alpha isoform X3 [K04632]
  ADCY1 (101804073): adenylate cyclase type 1 isoform X1 [K08041; EC 4.6.1.1]
  ADCY2 (101803512): adenylate cyclase type 2 [K08042; EC 4.6.1.1]
  ADCY3 (101791112): adenylate cyclase type 3 isoform X1 [K08043; EC 4.6.1.1]
  ADCY5 (101794067): adenylate cyclase type 5 isoform X1 [K08045; EC 4.6.1.1]
  ADCY6 (119715289): LOW QUALITY PROTEIN: adenylate cyclase type 6 [K08046; EC 4.6.1.1]
  ADCY7 (101794076): adenylate cyclase type 7 [K08047; EC 4.6.1.1]
  ADCY8 (101794043): adenylate cyclase type 8 isoform X1 [K08048; EC 4.6.1.1]
  ADCY9 (101800617): adenylate cyclase type 9 isoform X1 [K08049; EC 4.6.1.1]
  PRKACB (101791856): cAMP-dependent protein kinase catalytic subunit beta isoform X3 [K04345; EC 2.7.11.11]
  101789775: natriuretic peptides A [K12334]
  NPR1 (119713812): atrial natriuretic peptide receptor 1 [K12323; EC 4.6.1.2]
  NPPC (113844456): C-type natriuretic peptide [K12336]
  101804639: atrial natriuretic peptide receptor 1-like [K12324; EC 4.6.1.2]
  NPR2 (101791898): atrial natriuretic peptide receptor 2 [K12324; EC 4.6.1.2]
  PRKG1 (101802614): cGMP-dependent protein kinase 1 isoform X1 [K07376; EC 2.7.11.12]
  IRAG1 (101804622): inositol 1,4,5-triphosphate receptor associated 1 isoform X1 [K12337]
  GUCY1A2 (101790692): guanylate cyclase soluble subunit alpha-2 [K12318; EC 4.6.1.2]
  GUCY1A1 (101799600): guanylate cyclase soluble subunit alpha-1 [K12318; EC 4.6.1.2]
  101796516: guanylate cyclase soluble subunit beta-2 isoform X3 [K12319; EC 4.6.1.2]
  GUCY1B1 (101805193): guanylate cyclase soluble subunit beta-1 isoform X2 [K12319; EC 4.6.1.2]

Compounds on the reference map, across all species
Calcium cation; Diacylglycerol; Adenosine; Arachidonate; Potassium cation; Nitric oxide; L-Noradrenaline; 3',5'-Cyclic AMP; 3',5'-Cyclic GMP; D-myo-Inositol 1,4,5-trisphosphate; Prostaglandin I2; 20-HETE; 5,6-EET; 8,9-EET; 11,12-EET; 14,15-EET

The pathway described above: Vascular smooth muscle contraction - Anas platyrhynchos (mallard)
KEGG pathway apla04270
Class: Organismal Systems > Circulatory system

The vascular smooth muscle cell (VSMC) is a highly specialized cell whose principal function is contraction. On contraction, VSMCs shorten, thereby decreasing the diameter of a blood vessel to regulate the blood flow and pressure. The principal mechanisms that regulate the contractile state of VSMCs are changes in cytosolic Ca2+ concentration ([Ca2+]c). In response to vasoconstrictor stimuli, Ca2+ is mobilized from intracellular stores and/or the extracellular space to increase [Ca2+]c in VSMCs. The increase in [Ca2+]c, in turn, activates the Ca2+-CaM-MLCK pathway and stimulates MLC20 phosphorylation, leading to myosin-actin interactions and, hence, the development of contractile force. The sensitivity of contractile myofilaments or MLC20 phosphorylation to Ca2+ can be secondarily modulated by other signaling pathways. During receptor stimulation, the contractile force is greatly enhanced by the inhibition of myosin phosphatase. Rho/Rho kinase, PKC, and arachidonic acid have been proposed to play a pivotal role in this enhancement. The signaling events that mediate relaxation include the removal of a contractile agonist (passive relaxation) and activation of cyclic nucleotide-dependent signaling pathways in the continued presence of a contractile agonist (active relaxation). Active relaxation occurs through the inhibition of both Ca2+ mobilization and myofilament Ca2+ sensitivity in VSMCs.

Related pathways
  Arachidonic acid metabolism; Calcium signaling pathway
